Organism: Albidovulum aquaemixtae. Proteins placed by automatic annotation (unreviewed entries).

Sub-pathway: dinitrogen from nitrate
Step 4 of 4: nitrous-oxide reductase (EC 1.7.2.4). Genes: nosZ (DEA8626_01712, A0A2R8B6L8)
  N2 + 2 Fe(III)-[cytochrome c] + H2O = nitrous oxide + 2 Fe(II)-[cytochrome c] + 2 H(+) [RHEA:43108]

Pathway: nitrate reduction (denitrification) (nitrogen metabolism) in Albidovulum aquaemixtae.
